Organism: Dictyostelium discoideum

Inferred computationally, by protein orthology, from the curated human pathway; names of forms and residue numbers follow that pathway's proteins.

Steps:

Step 1. DDX41 binds bacterial c-di-AMP, c-di-GMP
Equation: DDX41 + c-di-AMP, c-di-GMP => DDX41:c-di-AMP, c-di-GMP
Takes place in: cytosol
Where:
  c-di-AMP, c-di-GMP = any of c-di-AMP, c-di-GMP
  c-di-AMP = cyclic purine dinucleotide
  DDX41:c-di-AMP, c-di-GMP = complex of DDX41, c-di-AMP, c-di-GMP
References, PMID: 23222971, 23142775, 21892174, 25704810

Genes (sub-pathways included) (8): DDB_G0279767, DDB_G0290073, DDB_G0293846, ddx41, dstA, dstB, dstC, dstD

These steps make up the pathway: STING mediated induction of host immune responses
Reactome R-DDI-1834941; GO: positive regulation of type I interferon production (GO:0032481)

Parent pathway: Cytosolic sensors of pathogen-associated DNA
Contains the pathways:
- STAT6-mediated induction of chemokines

References, PMID: 21820332, 21947006, 23478444, 23604073, 22607800, 23585680, 21892174, 19433799, 18724357, 20890285, 19926846, 22394562, 20107183, 20871604, 22706339, 19776740